Filimonas lacunae NBRC 104114
=============================

Carbohydrate-active enzymes of this genome, by CAZy family (locus or protein name [GenBank protein]).
Taxonomy ID: 477680
Lineage: cellular organisms; Bacteria; Pseudomonadati; FCB group; Bacteroidota/Chlorobiota group; Bacteroidota; Chitinophagia; Chitinophagales; Chitinophagaceae; Filimonas
Glycoside Hydrolases (GH) in 193 proteins; GlycosylTransferases (GT) in 89 proteins; Polysaccharide Lyases (PL) in 19 proteins; Carbohydrate Esterases (CE) in 23 proteins; Carbohydrate-Binding Modules (CBM) in 36 proteins

GH1
  FLA_4207 [BAV08174.1]
  FLA_3456 (fragment) [BAV07431.1]
GH2
  FLA_2688 [BAV06669.1]
  FLA_4911 [BAV08864.1]
  FLA_1180 [BAV05173.1]
  FLA_2853 [BAV06833.1]
  FLA_3718 [BAV07687.1]
  FLA_2999 [BAV06979.1]
  FLA_4902 [BAV08855.1]
  FLA_1189 [BAV05182.1]
  FLA_4835 [BAV08788.1]
  FLA_0998 [BAV04993.1]
  FLA_1201 [BAV05194.1]
  FLA_1149 [BAV05142.1]
  FLA_3142 [BAV07122.1]
  FLA_2917 [BAV06897.1]
  FLA_3951 [BAV07919.1]
  FLA_1477 [BAV05470.1]
  FLA_2757 [BAV06737.1]
  FLA_0075 [BAV04096.1]
GH2+CBM57+CBM97
  FLA_1190 [BAV05183.1]
GH3
  FLA_5530 [BAV09481.1]
  FLA_2838 [BAV06818.1]
  FLA_3479 [BAV07454.1]
  FLA_2587 [BAV06568.1]
  FLA_4838 [BAV08791.1]
  FLA_0319 [BAV04332.1]
  FLA_4946 [BAV08899.1]
  FLA_2579 [BAV06560.1]
  FLA_2820 [BAV06800.1]
  FLA_6151 [BAV10096.1]
GH5
  FLA_2145 [BAV06130.1]
  FLA_2852 [BAV06832.1]
  FLA_0217 [BAV04238.1]
GH5+GH26
  FLA_5534 [BAV09485.1]
GH10
  FLA_2835 [BAV06815.1]
GH12
  FLA_2599 [BAV06580.1]
GH13
  FLA_4936 [BAV08889.1]
  FLA_4579 [BAV08538.1]
  FLA_4317 [BAV08281.1]
  FLA_3682 [BAV07651.1]
  FLA_4139 [BAV08106.1]
GH15
  FLA_4136 [BAV08103.1]
GH16
  FLA_3305 [BAV07282.1]
  FLA_2923 [BAV06903.1]
GH18
  FLA_2479 [BAV06460.1]
GH18+CE4+GT2
  FLA_5986 [BAV09933.1]
GH20
  FLA_4833 [BAV08786.1]
GH23
  FLA_1371 [BAV05364.1]
  FLA_5215 [BAV09167.1]
GH25
  FLA_5384 [BAV09336.1]
  FLA_3735 [BAV07704.1]
GH27
  FLA_5529 [BAV09480.1]
  FLA_6374 [BAV10312.1]
GH28
  FLA_2495 [BAV06476.1]
  FLA_3595 [BAV07569.1]
  FLA_2105 [BAV06090.1]
  FLA_1279 [BAV05272.1]
  FLA_0515 [BAV04523.1]
  FLA_3344 [BAV07321.1]
  FLA_0076 [BAV04097.1]
  FLA_3371 [BAV07348.1]
  FLA_2765 [BAV06745.1]
  FLA_4908 [BAV08861.1]
  FLA_5731 [BAV09678.1]
  FLA_3019 [BAV06999.1]
GH29
  FLA_1295 [BAV05288.1]
  FLA_6055 [BAV10002.1]
  FLA_4837 [BAV08790.1]
  FLA_4831 [BAV08784.1]
  FLA_2763 [BAV06743.1]
GH30
  FLA_4245 [BAV08212.1]
  FLA_4953 [BAV08906.1]
  FLA_2776 [BAV06756.1]
GH31
  FLA_5608 [BAV09557.1]
  FLA_2824 [BAV06804.1]
  FLA_4894 [BAV08847.1]
  FLA_1028 [BAV05023.1]
  FLA_2826 [BAV06806.1]
GH33
  FLA_4828 [BAV08781.1]
GH35
  FLA_4938 [BAV08891.1]
  FLA_2690 [BAV06671.1]
  FLA_4952 [BAV08905.1]
  FLA_4830 [BAV08783.1]
GH35+CBM32
  FLA_0486 [BAV04494.1]
GH36
  FLA_3978 [BAV07946.1]
  FLA_3977 [BAV07945.1]
GH37
  FLA_6120 [BAV10065.1]
GH39
  FLA_0942 [BAV04941.1]
  FLA_3012 [BAV06992.1]
GH43
  FLA_2582 [BAV06563.1]
  FLA_3358 [BAV07335.1]
  FLA_0855 [BAV04855.1]
  FLA_4706 [BAV08659.1]
  FLA_1425 [BAV05418.1]
  FLA_4744 [BAV08697.1]
  FLA_0047 [BAV04068.1]
  FLA_2840 [BAV06820.1]
  FLA_1296 [BAV05289.1]
  FLA_1177 [BAV05170.1]
  FLA_4910 [BAV08863.1]
  FLA_2444 [BAV06427.1]
  FLA_1359 [BAV05352.1]
  FLA_1552 [BAV05545.1]
GH43+CBM13
  FLA_2636 [BAV06617.1]
GH43+CBM6
  FLA_2779 [BAV06759.1]
  FLA_2822 [BAV06802.1]
  FLA_2831 [BAV06811.1]
GH43+CBM61
  FLA_3309 [BAV07286.1]
GH43+CBM91
  FLA_2774 [BAV06754.1]
  FLA_2106 [BAV06091.1]
  FLA_2786 [BAV06766.1]
GH43+CBMnc
  FLA_5506 [BAV09457.1]
GH51
  FLA_1297 [BAV05290.1]
  FLA_4745 [BAV08698.1]
  FLA_6335 [BAV10274.1]
  FLA_1426 [BAV05419.1]
  FLA_2080 [BAV06065.1]
GH53
  FLA_5082 [BAV09035.1]
GH62
  FLA_2756 [BAV06736.1]
GH67
  FLA_2833 [BAV06813.1]
GH73+CBM50
  FLA_4626 [BAV08580.1]
GH78
  FLA_1187 [BAV05180.1]
  FLA_1170 [BAV05163.1]
  FLA_1739 [BAV05727.1]
  FLA_1517 [BAV05510.1]
  FLA_3728 [BAV07697.1]
GH78+GH33
  FLA_1181 [BAV05174.1]
GH88
  FLA_5508 [BAV09459.1]
  FLA_3024 [BAV07004.1]
GH89
  FLA_5391 [BAV09343.1]
GH92
  FLA_6051 [BAV09998.1]
  FLA_4711 [BAV08664.1]
  FLA_1835 [BAV05823.1]
  FLA_1816 [BAV05804.1]
  FLA_0220 [BAV04241.1]
  FLA_3974 [BAV07942.1]
  FLA_6053 [BAV10000.1]
  FLA_3952 [BAV07920.1]
  FLA_4834 [BAV08787.1]
GH95
  FLA_2841 [BAV06821.1]
  FLA_3129 [BAV07109.1]
  FLA_1195 [BAV05188.1]
  FLA_3975 [BAV07943.1]
GH97
  FLA_2825 [BAV06805.1]
  FLA_1115 [BAV05108.1]
  FLA_3018 [BAV06998.1]
  FLA_6333 [BAV10272.1]
  FLA_3659 [BAV07633.1]
GH98+CBM35+CBM35
  FLA_2755 [BAV06735.1]
GH105
  FLA_2399 [BAV06383.1]
  FLA_0516 [BAV04524.1]
  FLA_4903 [BAV08856.1]
GH106
  FLA_1148 [BAV05141.1]
  FLA_4045 [BAV08012.1]
  FLA_3343 [BAV07320.1]
  FLA_4006 [BAV07974.1]
GH115
  FLA_2834 [BAV06814.1]
  FLA_4927 [BAV08880.1]
  FLA_4944 [BAV08897.1]
GH125
  FLA_4829 [BAV08782.1]
GH127
  FLA_1188 [BAV05181.1]
  FLA_6334 [BAV10273.1]
GH128
  FLA_1340 [BAV05333.1]
GH130
  FLA_5532 [BAV09483.1]
GH133
  FLA_1914 [BAV05902.1]
GH136
  FLA_5509 [BAV09460.1]
GH137
  FLA_1153 [BAV05146.1]
GH138
  FLA_1192 [BAV05185.1]
GH139
  FLA_1154 [BAV05147.1]
GH140
  FLA_1176 [BAV05169.1]
GH141
  FLA_1184 [BAV05177.1]
GH142
  FLA_1193 [BAV05186.1]
GH143
  FLA_1179 [BAV05172.1]
GH144
  FLA_0317 [BAV04330.1]
GH146
  FLA_5468 [BAV09419.1]
  FLA_3061 [BAV07041.1]
GH147
  FLA_5083 [BAV09036.1]
GH154
  FLA_1300 [BAV05293.1]
GH163
  FLA_3931 [BAV07900.1]
GH171
  FLA_4460 [BAV08419.1]
GHnc
  FLA_4020 [BAV07987.1]
  FLA_5246 [BAV09198.1]
GT1
  FLA_4716 [BAV08669.1]
  FLA_0094 [BAV04115.1]
  FLA_5172 (fragment) [BAV09124.1]
  FLA_5173 (fragment) [BAV09125.1]
  FLA_5901 [BAV09848.1]
  FLA_0093 [BAV04114.1]
GT2
  FLA_0280 [BAV04294.1]
  FLA_3214 [BAV07191.1]
  FLA_2610 [BAV06591.1]
  FLA_3211 [BAV07188.1]
  FLA_6302 [BAV10241.1]
  FLA_0587 [BAV04595.1]
  FLA_6259 [BAV10199.1]
  FLA_3933 [BAV07902.1]
  FLA_5763 [BAV09710.1]
  FLA_6286 [BAV10225.1]
  FLA_6295 [BAV10234.1]
  FLA_6261 [BAV10201.1]
  FLA_1575 [BAV05568.1]
  FLA_4394 [BAV08358.1]
  FLA_6265 [BAV10205.1]
  FLA_3754 [BAV07723.1]
  FLA_1580 [BAV05573.1]
  FLA_2282 [BAV06266.1]
  FLA_5919 [BAV09866.1]
  FLA_5879 [BAV09826.1]
  FLA_6262 [BAV10202.1]
  FLA_6297 [BAV10236.1]
  FLA_5877 [BAV09824.1]
  FLA_6223 [BAV10163.1]
  FLA_0850 [BAV04850.1]
  FLA_0404 [BAV04415.1]
  FLA_0298 [BAV04311.1]
  FLA_6218 [BAV10158.1]
  FLA_0273 [BAV04287.1]
GT4
  FLA_6345 [BAV10284.1]
  FLA_2909 [BAV06889.1]
  FLA_3551 (fragment) [BAV07525.1]
  FLA_4985 (fragment) [BAV08938.1]
  FLA_0281 [BAV04295.1]
  FLA_6225 [BAV10165.1]
  FLA_3552 (fragment) [BAV07526.1]
  FLA_6266 [BAV10206.1]
  FLA_1573 [BAV05566.1]
  FLA_5880 [BAV09827.1]
  FLA_5929 [BAV09876.1]
  FLA_5174 [BAV09126.1]
  FLA_1579 [BAV05572.1]
  FLA_2904 [BAV06884.1]
  FLA_2281 [BAV06265.1]
  FLA_5175 [BAV09127.1]
  FLA_6227 (fragment) [BAV10167.1]
  FLA_2903 [BAV06883.1]
  FLA_3548 [BAV07522.1]
  FLA_1584 [BAV05577.1]
  FLA_3455 (fragment) [BAV07430.1]
  FLA_0278 [BAV04292.1]
  FLA_6224 [BAV10164.1]
  FLA_3553 [BAV07527.1]
  FLA_4086 [BAV08053.1]
  FLA_0277 [BAV04291.1]
  FLA_6289 [BAV10228.1]
  FLA_2905 [BAV06885.1]
  FLA_3212 [BAV07189.1]
  FLA_1578 [BAV05571.1]
  FLA_0276 [BAV04290.1]
  FLA_6226 (fragment) [BAV10166.1]
GT5
  FLA_1227 (fragment) [BAV05220.1]
  FLA_4142 [BAV08109.1]
GT9
  FLA_4671 [BAV08625.1]
  FLA_0469 (fragment) [BAV04477.1]
GT11
  FLA_6292 [BAV10231.1]
GT19
  FLA_0555 [BAV04563.1]
GT20
  FLA_2548 [BAV06529.1]
GT28
  FLA_6416 [BAV10354.1]
GT30
  FLA_0663 [BAV04671.1]
GT35
  FLA_4327 [BAV08291.1]
GT51
  FLA_5692 [BAV09641.1]
  FLA_0195 [BAV04216.1]
  FLA_4504 [BAV08463.1]
GT119
  FLA_5313 [BAV09265.1]
  FLA_6415 [BAV10353.1]
GT121
  FLA_1577 [BAV05570.1]
GT139
  FLA_3549 (fragment) [BAV07523.1]
GTnc
  FLA_6303 [BAV10242.1]
  FLA_3213 (fragment) [BAV07190.1]
  FLA_6263 [BAV10203.1]
  FLA_0289 [BAV04303.1]
PL1
  FLA_1677 [BAV05666.1]
  FLA_1174 [BAV05167.1]
  FLA_0553 [BAV04561.1]
  FLA_1427 [BAV05420.1]
  FLA_2715 [BAV06696.1]
PL1+CBM6
  FLA_2712 [BAV06693.1]
  FLA_4990 [BAV08943.1]
PL1+CE8
  FLA_3480 [BAV07455.1]
PL4
  FLA_4895 [BAV08848.1]
PL9
  FLA_0007 (fragment) [BAV04029.1]
PL9+CBM35
  FLA_1312 [BAV05305.1]
  FLA_4963 [BAV08916.1]
PL10
  FLA_4798 [BAV08751.1]
PL11
  FLA_4906 [BAV08859.1]
PL11+CBM13
  FLA_4907 [BAV08860.1]
PL33
  FLA_4343 [BAV08307.1]
PL40
  FLA_3025 (fragment) [BAV07005.1]
PL42
  FLA_5507 [BAV09458.1]
CE4
  FLA_5034 [BAV08987.1]
CE6
  FLA_2787 [BAV06767.1]
CE7
  FLA_1626 [BAV05615.1]
  FLA_1343 [BAV05336.1]
CE8
  FLA_3192 [BAV07169.1]
CE8+CBM13
  FLA_3370 [BAV07347.1]
CE8+CBM6
  FLA_2711 [BAV06692.1]
CE9
  FLA_5700 [BAV09649.1]
CE11
  FLA_5127 [BAV09079.1]
CE12
  FLA_4928 [BAV08881.1]
  FLA_4905 [BAV08858.1]
CE12+CE8
  FLA_0498 [BAV04506.1]
CE14
  FLA_3881 [BAV07850.1]
CE19
  FLA_1182 [BAV05175.1]
CE20
  FLA_2837 [BAV06817.1]
  FLA_4909 [BAV08862.1]
  FLA_1781 [BAV05769.1]
CEnc
  FLA_3489 [BAV07464.1]
CEnc+CBM35
  FLA_2754 [BAV06734.1]
CEnc+PL22
  FLA_4912 [BAV08865.1]
CBM4+GH10
  FLA_4939 [BAV08892.1]
CBM13
  FLA_3496 [BAV07471.1]
  FLA_3016 [BAV06996.1]
CBM32+CBM32
  FLA_3942 [BAV07911.1]
CBM48+GH13
  FLA_4937 [BAV08890.1]
  FLA_3909 [BAV07878.1]
  FLA_3681 (fragment) [BAV07650.1]
CBM50+CBM50
  FLA_4462 [BAV08421.1]
CBM51+GH27
  FLA_2823 [BAV06803.1]
CBM67+GH78
  FLA_0067 [BAV04088.1]
CBM102+GH16+CBM6+CBM6
  FLA_2922 [BAV06902.1]
CBM108
  FLA_3017 [BAV06997.1]
CBMnc+CBMnc+GH77
  FLA_4078 [BAV08045.1]